Organism: Marvinbryantia formatexigens DSM 14469. Proteins placed by automatic annotation (unreviewed entries).

Sub-pathway: XMP from IMP
Step 1 of 1: IMP dehydrogenase (EC 1.1.1.205). Genes: guaB (BRYFOR_05402, C6L9W2)
  IMP + NAD(+) + H2O = XMP + NADH + H(+) [RHEA:11708]

Pathway: XMP biosynthesis via de novo pathway (purine metabolism) in Marvinbryantia formatexigens DSM 14469.
